Organism: Physcomitrella patens
Source: MossCyc enzyme list, placed on PMN pathways by enzyme name (computationally predicted pathway/genome database)

Reaction steps:
1. prenyl diphosphate + 3-methylbut-3-en-1-yl diphosphate => geranyl diphosphate + diphosphate (EC 2.5.1.1)
   enzyme: geranyl diphosphate synthase, encoded by Pp3c8_7380, Pp3c3_31610

Genes (2): Pp3c8_7380, Pp3c3_31610

This is the pathway geranyl diphosphate biosynthesis

Identifier: PWY-5122
Synonyms: GPP biosynthesis
Pathway class: All-trans Polyprenyl Diphosphate Biosynthesis
Linked pathways: 3-methylbut-3-en-1-yl diphosphate -> methylerythritol phosphate pathway I
Evidence in the reference record: experimental

Summary (from the reference record of this pathway):
General Information: geranyl diphosphate (geranyl pyrophosphate, GPP) is the universal precursor of several classes of compounds, including the monoterpenes, a diverse group of compounds crucial for numerous biological roles. In plants monoterpenes are involved in defence against herbivores and pathogens, allelopathic interactions and pollination. Monoterpenes are also amongst the most important constituents of flavorings and fragrances for human consumption and can serve as therapeutic agents in human medicine (for review see [PMID 11069698]). GPP is produced by geranyl pyrophosphate synthases which catalyze the condensation of 3-methylbut-3-en-1-yl diphosphate (isopentenyl pyrophosphate, IPP) with prenyl diphosphate (dimethylallyl pyrophosphate, DMAPP) following a head-to-tail mechanism. In plants GPP is synthesized in plastids; IPP and DMAPP originate from the methylerythritol phosphate pathway I.
